Sucrose metabolism in Rothia aeria

Class: Glycan biosynthesis. Proteins placed by automatic annotation (unreviewed entries).

Other members. Genes: RA11412_2614 (A0A2Z5R2I8)
